Thiamine metabolism in Komagataella phaffii GS115
Subsystem of ihGlycopastoris (YeastsModels), a genome-scale metabolic model of Komagataella phaffii GS115. It holds 6 reactions and 7 genes.

1. ATP:4-methyl-5-(2-hydroxyethyl)-thiazole 2-phosphotransferase
   ATP_C10H16N5O13P3 + 5-(2-Hydroxyethyl)-4-methylthiazole_C6H9NOS → ADP_C10H15N5O10P2 + 4-Methyl-5-(2-phosphoethyl)-thiazole_C6H10NO4PS  (cytosol)
   Genes: (PAS_chr3_0648) or (PAS_chr3_0843)

2. 2-Methyl-4-amino-5-hydroxymethylpyrimidine-diphosphate:4-methyl-5-
   2-Methyl-4-amino-5-hydroxymethylpyrimidine diphosphate_C6H11N3O7P2 + 4-Methyl-5-(2-phosphoethyl)-thiazole_C6H10NO4PS → Diphosphate_H4O7P2 + Thiamin monophosphate_C12H17N4O4PS  (cytosol)
   Genes: (PAS_chr4_0065) or (PAS_chr3_0843)

3. thiamin monophosphate phosphohydrolase
   H2O_H2O + Thiamin monophosphate_C12H17N4O4PS → Orthophosphate_H3O4P + Thiamine_C12H17N4OS  (cytosol)

4. ATP:thiamine diphosphotransferase
   ATP_C10H16N5O13P3 + Thiamine_C12H17N4OS → AMP_C10H14N5O7P + Thiamin diphosphate_C12H19N4O7P2S  (cytosol)
   Genes: PAS_chr3_0052

5. ATP:4-amino-2-methyl-5-phosphomethylpyrimidine phosphotransferase
   ATP_C10H16N5O13P3 + 4-Amino-2-methyl-5-phosphomethylpyrimidine_C6H10N3O4P → ADP_C10H15N5O10P2 + 2-Methyl-4-amino-5-hydroxymethylpyrimidine diphosphate_C6H11N3O7P2  (cytosol)
   Genes: (PAS_chr1-4_0141) or (PAS_chr3_0842)

6. L-cysteine:[ThiI] sulfurtransferase
   L-Cysteine_C3H7NO2S + [Enzyme]-cysteine_C4H6N2O2SR2 → L-Alanine_C3H7NO2 + [Enzyme]-S-sulfanylcysteine_C4H6N2O2S2R2  (mitochondrion)
   Genes: PAS_chr3_0037

Genes: PAS_chr4_0065, PAS_chr3_0843, PAS_chr3_0648, PAS_chr1-4_0141, PAS_chr3_0842, PAS_chr3_0052, PAS_chr3_0037